One subsystem of Gut microbiome atlas model msp_0300, a genome-scale metabolic model of unclassified Prevotellaceae (metagenomic species pangenome msp_0300): 6 reactions.
The model file names no subsystems; reactions are grouped by the subsystem or pathway that their identifiers have in BiGG, VMH, KEGG or MetaCyc, so a group may be only a fragment of its pathway.

- H2O + NAD + 2-Chloroethanal => NADH + 2 H+ + Chloroacetic acid in the cytosol. Chloroacetaldehyde:NAD+ oxidoreductase (EC 1.2.1.3), no gene assigned.
- H2O + ATP + H+ + Ethyne + Reducedferredoxin <=> ADP + Phosphate + Ethylene + Oxidizedferredoxin in the cytosol. rxn06926 (EC 1.18.6.1), no gene assigned.
- NAD + trans-3-Chloro-2-propene-1-ol <=> NADH + H+ + 3-Chloroallyl aldehyde in the cytosol. trans-3-Chloro-2-propene-1-ol:NAD+ oxidoreductase (EC 1.1.1.1), no gene assigned.
- H2O + 3-Chloroallyl aldehyde => 3 H+ + trans-3-Chloroacrylic acid in the cytosol. rxn03552 (EC 1.2.1.3), no gene assigned.
- NAD + cis-3-Chloro-2-propene-1-ol <=> NADH + H+ + cis-3-Chloroallyl aldehyde in the cytosol. cis-3-Chloro-2-propene-1-ol:NAD+ oxidoreductase (EC 1.1.1.1), no gene assigned.
- H2O + cis-3-Chloroallyl aldehyde => 3 H+ + cis-3-Chloroacrylic acid in the cytosol. rxn06890 (EC 1.2.1.3), no gene assigned.

Subsystem: Chloroalkane and chloroalkene degradation